N-Glycan biosynthesis - Argopecten irradians (bay scallop)
KEGG pathway airr00510
Organism: Argopecten irradians (bay scallop) (Eukaryotes > Animals > other Protostomes > Mollusks)
The steps and any description are KEGG's general ones. This genome's genes are matched to them by orthology.
Class: Metabolism > Glycan biosynthesis and metabolism

N-glycans or asparagine-linked glycans are major constituents of glycoproteins in eukaryotes. N-glycans are covalently attached to asparagine with the consensus sequence of Asn-X-Ser/Thr by an N-glycosidic bond, GlcNAc b1- Asn. Biosynthesis of N-glycans begins on the cytoplasmic face of the ER membrane with the transferase reaction of UDP-GlcNAc and the lipid-like precursor P-Dol (dolichol phosphate) to generate GlcNAc a1- PP-Dol. After sequential addition of monosaccharides by ALG glycosyltransferases, the N-glycan precursor is attached by the OST (oligosaccharyltransferase) complex to the polypeptide chain that is being synthesized and translocated through the ER membrane. The protein-bound N-glycan precursor is subsequently trimmed, extended, and modified in the ER and Golgi by a complex series of reactions catalyzed by membrane-bound glycosidases and glycosyltransferases. N-glycans thus synthesized are classified into three types: high-mannose type, complex type, and hybrid type. Defects in N-glycan biosynthesis lead to a variety of human diseases known as congenital disorders of glycosylation.

[N-glycan precursor biosynthesis (module M00055, complete in this genome)]
Step 1: Dolichyl phosphate => N-Acetyl-D-glucosaminyldiphosphodolichol. UDP-N-acetyl-alpha-D-glucosamine + Dolichyl phosphate <=> UMP + N-Acetyl-D-glucosaminyldiphosphodolichol (R05969, EC 2.7.8.15). Catalysed by UDP-N-acetylglucosamine--dolichyl-phosphate N-acetylglucosaminephosphotransferase: 138317492.
Step 2: N-Acetyl-D-glucosaminyldiphosphodolichol => N,N'-Chitobiosyldiphosphodolichol. UDP-N-acetyl-D-glucosamine + N-Acetyl-D-glucosaminyldiphosphodolichol <=> UDP + N,N'-Chitobiosyldiphosphodolichol (R05970, EC 2.4.1.141). Catalysed by beta-1,4-N-acetylglucosaminyltransferase: 138307869; beta-1,4-N-acetylglucosaminyltransferase: 138324695.
Step 3: N,N'-Chitobiosyldiphosphodolichol => (GlcNAc)2 (Man)1 (PP-Dol)1. GDP-D-mannose + N,N'-Chitobiosyldiphosphodolichol <=> GDP + G00003 (R05972, EC 2.4.1.142). Catalysed by beta-1,4-mannosyltransferase: 138323686.
Step 4: (GlcNAc)2 (Man)1 (PP-Dol)1 => (GlcNAc)2 (Man)2 (PP-Dol)1. GDP-D-mannose + G00003 <=> GDP + G00004 (R05973, EC 2.4.1.132). Catalysed by alpha-1,3/alpha-1,6-mannosyltransferase: 138324690.
Step 5: (GlcNAc)2 (Man)2 (PP-Dol)1 => (GlcNAc)2 (Man)3 (PP-Dol)1. GDP-D-mannose + G00004 <=> GDP + G00005 (R06238, EC 2.4.1.257). Catalysed by alpha-1,3/alpha-1,6-mannosyltransferase: 138324690.
Step 6: (GlcNAc)2 (Man)3 (PP-Dol)1 => (GlcNAc)2 (Man)4 (PP-Dol)1. G00005 + GDP-D-mannose <=> G10526 + GDP (R06127, EC 2.4.1.131). Catalysed by alpha-1,2-mannosyltransferase: 138312728, 138327614.
Step 7: (GlcNAc)2 (Man)4 (PP-Dol)1 => (GlcNAc)2 (Man)5 (PP-Dol)1. G10526 + GDP-D-mannose <=> G00006 + GDP (R06128, EC 2.4.1.131). Catalysed by alpha-1,2-mannosyltransferase: 138312728, 138327614.
Step 8: (GlcNAc)2 (Man)5 (PP-Dol)1 => (GlcNAc)2 (Man)6 (PP-Dol)1. Dolichyl phosphate D-mannose + G00006 <=> Dolichyl phosphate + G10595 (R06258, EC 2.4.1.258). Catalysed by alpha-1,3-mannosyltransferase: 138314544.
Step 9: (GlcNAc)2 (Man)6 (PP-Dol)1 => (GlcNAc)2 (Man)7 (PP-Dol)1. Dolichyl phosphate D-mannose + G10595 <=> Dolichyl phosphate + G10596 (R06259, EC 2.4.1.259). Catalysed by alpha-1,2-mannosyltransferase: 138308216.
Step 10: (GlcNAc)2 (Man)7 (PP-Dol)1 => (GlcNAc)2 (Man)8 (PP-Dol)1. Dolichyl phosphate D-mannose + G10596 <=> Dolichyl phosphate + G10597 (R06260, EC 2.4.1.260). Catalysed by alpha-1,6-mannosyltransferase: 138336956.
Step 11: (GlcNAc)2 (Man)8 (PP-Dol)1 => (GlcNAc)2 (Man)9 (PP-Dol)1. Dolichyl phosphate D-mannose + G10597 <=> Dolichyl phosphate + G00007 (R06261, EC 2.4.1.261). Catalysed by alpha-1,2-mannosyltransferase: 138308216.
Step 12: From the substrate of step 1: Dolichyl phosphate => Dolichyl beta-D-glucosyl phosphate. UDP-glucose + Dolichyl phosphate <=> UDP + Dolichyl beta-D-glucosyl phosphate (R01005, EC 2.4.1.117). Catalysed by dolichyl-phosphate beta-glucosyltransferase: 138328438.
Step 13: Dolichyl beta-D-glucosyl phosphate + (GlcNAc)2 (Man)9 (PP-Dol)1 => (Glc)1 (GlcNAc)2 (Man)9 (PP-Dol)1. Dolichyl D-glucosyl phosphate + G00007 <=> Dolichyl phosphate + G10598 (R06262, EC 2.4.1.267). Catalysed by alpha-1,3-glucosyltransferase: 138324937.
Step 14: (Glc)1 (GlcNAc)2 (Man)9 (PP-Dol)1 => (Glc)2 (GlcNAc)2 (Man)9 (PP-Dol)1. Dolichyl D-glucosyl phosphate + G10598 <=> Dolichyl phosphate + G10599 (R06263, EC 2.4.1.265). Catalysed by alpha-1,3-glucosyltransferase: 138330420.
Step 15: (Glc)2 (GlcNAc)2 (Man)9 (PP-Dol)1 => (Glc)3 (GlcNAc)2 (Man)9 (PP-Dol)1. Dolichyl D-glucosyl phosphate + G10599 <=> Dolichyl phosphate + G00008 (R06264, EC 2.4.1.256). Catalysed by alpha-1,2-glucosyltransferase: 138304899.

[N-glycan precursor trimming (module M00073, complete in this genome)]
Step 1: (Glc)3 (GlcNAc)2 (Man)9 (Asn)1 => (Glc)2 (GlcNAc)2 (Man)9 (Asn)1. H2O + G00009 <=> beta-D-Glucose + G00171 (R05979, EC 3.2.1.106). Catalysed by mannosyl-oligosaccharide glucosidase: 138334976.
Step 2: (Glc)2 (GlcNAc)2 (Man)9 (Asn)1 => (Glc)1 (GlcNAc)2 (Man)9 (Asn)1. H2O + G00171 <=> D-Glucose + G00010 (R05980, EC 3.2.1.207). Catalysed by mannosyl-oligosaccharide alpha-1,3-glucosidase: 138318152.
Step 3: (Glc)1 (GlcNAc)2 (Man)9 (Asn)1 => (GlcNAc)2 (Man)9 (Asn)1. H2O + G00010 <=> D-Glucose + G00011 (R05981, EC 3.2.1.207). Catalysed by mannosyl-oligosaccharide alpha-1,3-glucosidase: 138318152.
Step 4: (GlcNAc)2 (Man)9 (Asn)1 => (GlcNAc)2 (Man)8 (Asn)1. H2O + G00011 <=> D-Mannose + G10694 (R06722, EC 3.2.1.209). Catalysed by endoplasmic reticulum Man9GlcNAc2 1,2-alpha-mannosidase: 138320845.
Step 5: (GlcNAc)2 (Man)8 (Asn)1 => (GlcNAc)2 (Man)5 (Asn)1. G10694 + 3 H2O <=> G00012 + 3 D-Mannose (R12479, EC 3.2.1.113). Catalysed by mannosyl-oligosaccharide alpha-1,2-mannosidase: 138330441.

[N-glycan biosynthesis, complex type (module M00075, partly present)]
Step 1: (GlcNAc)3 (Man)5 (Asn)1 => (GlcNAc)3 (Man)3 (Asn)1. G00013 + 2 H2O <=> G00014 + 2 alpha-D-Mannose (R05984, EC 3.2.1.114). Catalysed by alpha-mannosidase II: 138306694, 138318617, 138318651, 138319084, 138324008.
Step 2: (GlcNAc)3 (Man)3 (Asn)1 => (GlcNAc)4 (Man)3 (Asn)1. UDP-N-acetyl-D-glucosamine + G00014 <=> UDP + G00015 (R05985, EC 2.4.1.143). Catalysed by alpha-1,6-mannosyl-glycoprotein beta-1,2-N-acetylglucosaminyltransferase: 138334365.
Step 3: (GlcNAc)4 (Man)3 (Asn)1 => (GlcNAc)5 (Man)3 (Asn)1. Reaction R05986. No gene is listed for this step.
Step 4: From the product of step 2: (GlcNAc)4 (Man)3 (Asn)1 => (GlcNAc)5 (Man)3 (Asn)1. UDP-N-acetyl-D-glucosamine + G00015 <=> UDP + G00020 (R05987, EC 2.4.1.145). Catalysed by alpha-1,3-mannosylglycoprotein beta-1,4-N-acetylglucosaminyltransferase A/B: 138326786.
Step 5: (GlcNAc)5 (Man)3 (Asn)1 => (GlcNAc)6 (Man)3 (Asn)1. UDP-N-acetyl-D-glucosamine + G00020 <=> UDP + G00021 (R05991, EC 2.4.1.155). Catalysed by alpha-1,3(6)-mannosylglycoprotein beta-1,6-N-acetyl-glucosaminyltransferase: 138310816.
Step 6: (GlcNAc)6 (Man)3 (Asn)1 => (GlcNAc)7 (Man)3 (Asn)1. UDP-N-acetyl-D-glucosamine + G00021 <=> UDP + G00022 (R05992, EC 2.4.1.201). Catalysed by alpha-1,3-mannosylglycoprotein beta-1,4-N-acetylglucosaminyltransferase C: 138317340, 138327530, 138328972, 138329063, 138329176, 138329236, 138329501, 138329666.
Step 7: From the product of step 2: (GlcNAc)4 (Man)3 (Asn)1 => Core fucose. GDP-L-fucose + G00015 <=> GDP + Core fucose (R05988, EC 2.4.1.68). Catalysed by glycoprotein 6-alpha-L-fucosyltransferase: 138318095.
Step 8: Core fucose => (Gal)2 (GlcNAc)4 (LFuc)1 (Man)3 (Asn)1. 2 UDP-D-galactose + Core fucose <=> 2 UDP + G00017 (R05989, EC 2.4.1.38). Catalysed by beta-1,4-galactosyltransferase 1: 138318369, 138318409; beta-1,4-galactosyltransferase 3: 138314952, 138336459.
Step 9: (Gal)2 (GlcNAc)4 (LFuc)1 (Man)3 (Asn)1 => DS 3. Reaction R05990. No gene is listed for this step.

[Further reactions]
* (Glc)3 (GlcNAc)2 (Man)9 (PP-Dol)1 + Protein asparagine => Dolichyl diphosphate + (Glc)3 (GlcNAc)2 (Man)9 (Asn)1. Protein asparagine + G00008 <=> Dolichyl diphosphate + G00009 (R05976, EC 2.4.99.18). Catalysed by dolichyl-diphosphooligosaccharide---protein glycosyltransferase: 138309431, 138320628; dolichyl-diphosphooligosaccharide---protein glycosyltransferase subunit 1 (ribophorin I): 138336083; dolichyl-diphosphooligosaccharide---protein glycosyltransferase subunit 2 (ribophorin II): 138309499; dolichyl-diphosphooligosaccharide---protein glycosyltransferase subunit DDOST/WBP1: 138320119; dolichyl-diphosphooligosaccharide---protein glycosyltransferase subunit MAGT1/TUSC3: 138328014; oligosaccharyltransferase complex subunit OSTC: 138321582; dolichyl-diphosphooligosaccharide--protein glycosyltransferase subunit KCP2: 138332974.
* Dolichol => Dolichyl phosphate. CTP + Dolichol <=> CDP + Dolichyl phosphate (R01018, EC 2.7.1.108). Catalysed by dolichol kinase: 138333517.
* GDP-mannose + Dolichyl phosphate => Dolichyl phosphate D-mannose. GDP-mannose + Dolichyl phosphate <=> GDP + Dolichyl phosphate D-mannose (R01009, EC 2.4.1.83). Catalysed by dolichol-phosphate mannosyltransferase: 138316242; dolichol-phosphate mannosyltransferase subunit 3: 138336086.
* (GlcNAc)2 (Man)5 (Asn)1 => (GlcNAc)3 (Man)5 (Asn)1. UDP-N-acetyl-D-glucosamine + G00012 <=> UDP + G00013 (R05983, EC 2.4.1.101). Catalysed by alpha-1,3-mannosyl-glycoprotein beta-1,2-N-acetylglucosaminyltransferase: 138306688, 138306760.
* Dolichyl diphosphate => Dolichyl phosphate. Dolichyl diphosphate + H2O <=> Dolichyl phosphate + Orthophosphate (R01004, EC 3.6.1.43). Catalysed by dolichyldiphosphatase: 138321540.
* Polyprenol => Dolichol. Dolichol + NADP+ <=> Polyprenol + NADPH + H+ (R12299, EC 1.3.1.94). Catalysed by 3-oxo-5-alpha-steroid 4-dehydrogenase 3 / polyprenol reductase: 138328217.
* Polyprenol => ditrans,polycis-Polyprenal. Polyprenol + NAD+ <=> ditrans,polycis-Polyprenal + NADH + H+ (R13402, EC 1.1.1.441). Catalysed by polyprenol dehydrogenase [NAD(P)H]: 138317754, 138328061.
* ditrans,polycis-Polyprenal => Dolichal. Dolichal + NADP+ <=> ditrans,polycis-Polyprenal + NADPH + H+ (R13444, EC 1.3.1.94). Catalysed by 3-oxo-5-alpha-steroid 4-dehydrogenase 3 / polyprenol reductase: 138328217.
* Dolichal => Dolichol. Dolichol + NADP+ <=> Dolichal + NADPH + H+ (R13403, EC 1.1.1.441). Catalysed by polyprenol dehydrogenase [NAD(P)H]: 138317754, 138328061.

[Interactions and regulation (reference wiring, genes placed by orthology)]
* 138320845 [MAN1B] is linked to 138330441 [MAN1A_C] (relation type not given).
* 138330441 [MAN1A_C] is linked to 138306688 [MGAT1]/138306760 [MGAT1] (relation type not given).

[Modules complete in this genome]
* N-glycan precursor biosynthesis (M00055)
* N-glycan precursor trimming (M00073)
